Organism: Handroanthus impetiginosus. Proteins placed by automatic annotation (unreviewed entries).

Sub-pathway: 2-amino-4-hydroxy-6-hydroxymethyl-7,8-dihydropteridine diphosphate from 7,8-dihydroneopterin triphosphate
Step 3 of 4: dihydroneopterin aldolase (EC 4.1.2.25). Genes: CDL12_19304 (A0A2G9GR22)
  7,8-dihydroneopterin = 6-hydroxymethyl-7,8-dihydropterin + glycolaldehyde [RHEA:10540]

Sub-pathway: 4-aminobenzoate from chorismate
Step 1 of 2: aminodeoxychorismate synthase (EC 2.6.1.85). Genes: CDL12_19976 (A0A2G9GQ75), CDL12_16302 (A0A2G9H0R4)
  chorismate + L-glutamine = 4-amino-4-deoxychorismate + L-glutamate [RHEA:11672]

Sub-pathway: 7,8-dihydrofolate from 2-amino-4-hydroxy-6-hydroxymethyl-7,8-dihydropteridine diphosphate and 4-aminobenzoate
Step 1 of 2: dihydropteroate synthase (EC 2.5.1.15); 2-amino-4-hydroxy-6-hydroxymethyldihydropteridine diphosphokinase (EC 2.7.6.3). Genes: CDL12_24234 (A0A2G9GD81)
  (7,8-dihydropterin-6-yl)methyl diphosphate + 4-aminobenzoate = 7,8-dihydropteroate + diphosphate [RHEA:19949]
  6-hydroxymethyl-7,8-dihydropterin + ATP = (7,8-dihydropterin-6-yl)methyl diphosphate + AMP + H(+) [RHEA:11412]

Pathway: tetrahydrofolate biosynthesis (cofactor biosynthesis) in Handroanthus impetiginosus.
